Pathway: Bacterial chemotaxis - Halorubrum ruber
KEGG pathway hss02030
Organism: Halorubrum ruber (Prokaryotes > Archaea > Methanobacteriota > Halorubrum)
Genes are placed on KEGG's reference pathway by orthology. The organism may not use every step.
Class: Cellular Processes > Cell motility

Chemotaxis is the process by which cells sense chemical gradients in their environment and then move towards more favorable conditions. In chemotaxis, events at the receptors control autophosphorylation of the CheA histidine kinase, and the phosphohistidine is the substrate for the response regulator CheY, which catalyzes the transfer of the phosphoryl group to a conserved aspartate. The resulting CheY-P can interact with the switch mechanism in the motor. This interaction causes a change in behavior, such as in direction or speed of rotation of flagella.

Interactions and regulation (reference wiring, genes placed by orthology)
* J7656_03715 [cheA] activates J7656_02630 [cheY]/J7656_12200 [cheY] and cheB by phosphorylation.
* cheB activates and inhibits J7656_00590 [mcp] group (J7656_00590 [mcp], J7656_01545 [mcp], J7656_05540 [mcp], J7656_06830 [mcp], J7656_14070 [mcp], J7656_14485 [mcp]) by demethylation.
* J7656_00590 [mcp] group activates the complex of J7656_03705 [cheW] + J7656_03715 [cheA].
* J7656_02640 [cheD] activates J7656_00590 [mcp] group.
* J7656_03720 [cheR] activates and inhibits J7656_00590 [mcp] group by methylation.

Genes
* J7656_00590: HAMP domain-containing protein [K03406]
* J7656_01545: PAS domain-containing protein [K03406]
* J7656_05540: methyl-accepting chemotaxis protein [K03406]
* J7656_06830: histidine kinase [K03406]
* J7656_14070: extracellular solute-binding protein [K03406]
* J7656_14485: HAMP domain-containing protein [K03406]
* J7656_03715: chemotaxis protein CheA [K03407; EC 2.7.13.3]
* J7656_03705: purine-binding chemotaxis protein CheW [K03408]
* J7656_02630: response regulator [K03413]
* J7656_12200: response regulator [K03413]
* cheB (J7656_03710): chemotaxis-specific protein-glutamate methyltransferase CheB [K03412; EC 3.1.1.61, 3.5.1.44]
* J7656_02640: chemotaxis protein CheD [K03411; EC 3.5.1.44]
* J7656_03720: protein-glutamate O-methyltransferase CheR [K00575; EC 2.1.1.80]
